Propanoate degradation in Amycolatopsis coloradensis

Class: Organic acid metabolism. Proteins placed by automatic annotation (unreviewed entries).

Member: aconitate hydratase (EC 4.2.1.3). Genes: BS329_17350 (A0A1R0KSW8)
  citrate = D-threo-isocitrate [RHEA:10336]
Member: 3-isopropylmalate dehydratase (EC 4.2.1.33). Genes: leuC (BS329_20240, A0A1R0KSB3)
  (2R,3S)-3-isopropylmalate = (2S)-2-isopropylmalate [RHEA:32287]
